AGORA2 Eggerthella lenta AB12n2: Purine catabolism
Organism: Eggerthella lenta AB12n2
12 reactions and 22 genes.

1. 5aizc decarboxylase, EC 4.1.1.21
   5-amino-1-(5-phospho-D-ribosyl)imidazole-4-carboxylate + proton → 5-amino-1-(5-phospho-D-ribosyl)imidazole + Carbon dioxide  (cytosol)
   Genes: (unknown gene and (Eggerthella_lenta_AB12n2.CDS.1938_CDS or Eggerthella_lenta_AB12n2.CDS.1938)) or (Eggerthella_lenta_AB12n2.CDS.1938_CDS or Eggerthella_lenta_AB12n2.CDS.1938)

2. 5-Hydroxyisourate amidohydrolase
   5-Hydroxyisourate + Water ⇌ 5-Hydroxy-2-oxo-4-ureido-2,5-dihydro-1H-imidazole-5-carboxylate + proton  (cytosol)
   Genes: Eggerthella_lenta_AB12n2.CDS.762_CDS or Eggerthella_lenta_AB12n2.CDS.762

3. adenosine hydrolase, EC 3.2.2.8
   Adenosine + Water → Adenine + D-ribose  (cytosol)
   Genes: Eggerthella_lenta_AB12n2.CDS.1610 or Eggerthella_lenta_AB12n2.CDS.1384 or Eggerthella_lenta_AB12n2.CDS.1610_CDS or Eggerthella_lenta_AB12n2.CDS.1384_CDS

4. Purine-Nucleoside Phosphorylase (Deoxyadenosine), EC 2.4.2.1
   2-deoxyadenosine + hydrogenphosphate ⇌ 2-Deoxy-D-ribose 1-phosphate + Adenine  (cytosol)
   Genes: Eggerthella_lenta_AB12n2.CDS.2713 or Eggerthella_lenta_AB12n2.CDS.2713_CDS

5. Purine-Nucleoside Phosphorylase (Deoxyguanosine), EC 2.4.2.1, 2.4.2.4
   Deoxyguanosine + hydrogenphosphate ⇌ 2-Deoxy-D-ribose 1-phosphate + Guanine  (cytosol)
   Genes: Eggerthella_lenta_AB12n2.CDS.2713_CDS or Eggerthella_lenta_AB12n2.CDS.2713

6. Purine-Nucleoside Phosphorylase (Deoxyinosine), EC 2.4.2.1, 2.4.2.4
   Deoxyinosine + hydrogenphosphate ⇌ 2-Deoxy-D-ribose 1-phosphate + Hypoxanthine  (cytosol)
   Genes: Eggerthella_lenta_AB12n2.CDS.2713_CDS or Eggerthella_lenta_AB12n2.CDS.2713

7. Purine-Nucleoside Phosphorylase (Inosine), EC 2.4.2.1, 2.4.2.15
   Inosine + hydrogenphosphate ⇌ Hypoxanthine + alpha-D-Ribose 1-phosphate  (cytosol)
   Genes: Eggerthella_lenta_AB12n2.CDS.2713 or Eggerthella_lenta_AB12n2.CDS.2713_CDS

8. Purine-Nucleoside Phosphorylase (Guanosine), EC 2.4.2.1, 2.4.2.15
   Guanosine + hydrogenphosphate ⇌ Guanine + alpha-D-Ribose 1-phosphate  (cytosol)
   Genes: Eggerthella_lenta_AB12n2.CDS.2713 or Eggerthella_lenta_AB12n2.CDS.2713_CDS

9. 5-Nucleotidase (IMP), EC 3.1.3.5, 3.1.3.99
   Water + IMP → Inosine + hydrogenphosphate  (cytosol)
   Genes: Eggerthella_lenta_AB12n2.CDS.3043_CDS or Eggerthella_lenta_AB12n2.CDS.3043

10. 5-Ureido-4-imidazole carboxylate hydrolase
   5-Ureido-4-imidazole carboxylate + Water + 2 proton ⇌ 4-Amino-5-imidazolecarboxylic acid + Carbon dioxide + Ammonium  (cytosol)
   Genes: Eggerthella_lenta_AB12n2.CDS.775_CDS or Eggerthella_lenta_AB12n2.CDS.1305 or Eggerthella_lenta_AB12n2.CDS.1305_CDS or Eggerthella_lenta_AB12n2.CDS.775 or Eggerthella_lenta_AB12n2.CDS.2902_CDS or Eggerthella_lenta_AB12n2.CDS.2902

11. Ureidoglycine aminohydrolase, EC 3.5.3.26
   Water + Ureidoglycine ⇌ Ammonium + (-)-Ureidoglycolate  (cytosol)
   Genes: Eggerthella_lenta_AB12n2.CDS.775_CDS or Eggerthella_lenta_AB12n2.CDS.1305 or Eggerthella_lenta_AB12n2.CDS.1305_CDS or Eggerthella_lenta_AB12n2.CDS.775 or Eggerthella_lenta_AB12n2.CDS.2902_CDS or Eggerthella_lenta_AB12n2.CDS.2902

12. xanthine phosphoribosyltransferase, EC 2.4.2.22, 2.4.2.8
   5-Phospho-alpha-D-ribose 1-diphosphate + Xanthine → Diphosphate + Xanthosine 5-phosphate  (cytosol)
   Genes: (Eggerthella_lenta_AB12n2.CDS.2797_CDS or Eggerthella_lenta_AB12n2.CDS.2797) or (Eggerthella_lenta_AB12n2.CDS.2356 or Eggerthella_lenta_AB12n2.CDS.2356_CDS)

Genes: Eggerthella_lenta_AB12n2.CDS.1938_CDS, Eggerthella_lenta_AB12n2.CDS.1938, Eggerthella_lenta_AB12n2.CDS.762_CDS, Eggerthella_lenta_AB12n2.CDS.762, Eggerthella_lenta_AB12n2.CDS.1610, Eggerthella_lenta_AB12n2.CDS.1384, Eggerthella_lenta_AB12n2.CDS.1610_CDS, Eggerthella_lenta_AB12n2.CDS.1384_CDS, Eggerthella_lenta_AB12n2.CDS.3043_CDS, Eggerthella_lenta_AB12n2.CDS.3043, Eggerthella_lenta_AB12n2.CDS.2713, Eggerthella_lenta_AB12n2.CDS.2713_CDS, Eggerthella_lenta_AB12n2.CDS.775_CDS, Eggerthella_lenta_AB12n2.CDS.1305, Eggerthella_lenta_AB12n2.CDS.1305_CDS, Eggerthella_lenta_AB12n2.CDS.775, Eggerthella_lenta_AB12n2.CDS.2902_CDS, Eggerthella_lenta_AB12n2.CDS.2902, Eggerthella_lenta_AB12n2.CDS.2797_CDS, Eggerthella_lenta_AB12n2.CDS.2797, Eggerthella_lenta_AB12n2.CDS.2356, Eggerthella_lenta_AB12n2.CDS.2356_CDS